A KEGG organism pathway
Organism: Leucobacter aridicollis (Prokaryotes > Bacteria > Actinomycetota > Leucobacter)
Projected from a reference pathway through KEGG orthologs, so not all of it need apply to this organism.

## Reaction sequence 1
Step 1: Acetyl-CoA <=> Acetyl phosphate. Acetyl-CoA + Orthophosphate <=> CoA + Acetyl phosphate (R00230, EC 2.3.1.8). Catalysed by phosphate acetyltransferase: pta (KI794_02120).
Step 2: Acetyl phosphate <=> Acetate. ATP + Acetate <=> ADP + Acetyl phosphate (R00315, EC 2.7.2.1). Catalysed by acetate kinase: KI794_02125.

## Further reactions
2-Oxoglutarate + Taurine => L-Glutamate + Sulfoacetaldehyde. Taurine + 2-Oxoglutarate <=> Sulfoacetaldehyde + L-Glutamate (R01684, EC 2.6.1.55). Catalysed by taurine---2-oxoglutarate transaminase: KI794_00280, KI794_01725.
Taurine => 5-L-Glutamyl-taurine. (5-L-Glutamyl)-peptide + Taurine <=> Peptide + 5-L-Glutamyl-taurine (R01687, EC 2.3.2.2). Catalysed by gamma-glutamyltranspeptidase / glutathione hydrolase: KI794_10350.
L-Alanine <=> Pyruvate. L-Alanine + NAD+ + H2O <=> Pyruvate + Ammonia + NADH + H+ (R00396, EC 1.4.1.1). Catalysed by alanine dehydrogenase: ald (KI794_06030).

This pathway is Taurine and hypotaurine metabolism - Leucobacter aridicollis.
KEGG pathway lari00430
Class: Metabolism > Metabolism of other amino acids

## Modules complete in this genome
Phosphate acetyltransferase-acetate kinase pathway, acetyl-CoA => acetate (M00579)
